Protein homeostasis > ubiquitin-proteasome system > N-degron pathways > Arg/N-degron pathway > N-terminal modification > arginyl-tRNA-protein transferase (ATE)
Setaria italica, MapMan bin assignment (PLAZA 5.0)

Identifier: 19.2.1.2.1.2
Parent bin: Protein homeostasis > ubiquitin-proteasome system > N-degron pathways > Arg/N-degron pathway > N-terminal modification

Genes assigned to this bin (1):
- Seita.3G223800
